AGORA2 Mesorhizobium loti NZP2037: genome-scale metabolic model of Mesorhizobium loti NZP2037 (version 2.01)
AGORA2 reconstructs the metabolism of human-associated microbes: drafts from KBase/ModelSEED refined with the DEMETER pipeline (Heinken et al. 2023, PMID 36658342).

The model has 1625 reactions, 1408 metabolites and 1242 genes. Metabolites by compartment: cytoplasm 1148, extracellular 130, periplasm 130.
Reactions are grouped by the subsystem they have in other AGORA2 strains.

Subsystems (reactions, genes):
- Transport, periplasmatic: 272, 0
- Glycerophospholipid metabolism: 190, 32
- Exchange/demand reaction: 144, 109
- Fatty acid synthesis: 125, 53
- Nucleotide interconversion: 64, 54
- Valine, leucine, and isoleucine metabolism: 39, 45
- Vitamin B12 metabolism: 34, 30
- Pentose phosphate pathway: 32, 48
- Arginine and proline metabolism: 31, 49
- Lipopolysaccharide biosynthesis: 30, 12
- Glycolysis/gluconeogenesis: 28, 59
- Glycine, serine, alanine, and threonine metabolism: 26, 65
- Respiration: 26, 32
- Methionine and cysteine metabolism: 24, 39
- Folate metabolism: 24, 32
- Glyoxylate and dicarboxylate metabolism: 22, 31
- Cell wall biosynthesis: 22, 22
- Citric acid cycle: 20, 28
- Fructose and mannose metabolism: 20, 18
- Peptide metabolism: 18, 5
- Histidine metabolism: 18, 36
- Pyrimidine catabolism: 18, 16
- NAD metabolism: 17, 21
- Terpenoid backbone biosynthesis: 17, 7
- Phenylalanine metabolism: 17, 32
- Vitamin B6 metabolism: 16, 28
- Pyruvate metabolism: 15, 49
- Ubiquinone and other terpenoid-quinone biosynthesis: 14, 8
- Tryptophan metabolism: 14, 22
- Purine catabolism: 13, 27
- Pentose and glucuronate interconversions: 12, 11
- Thiamine metabolism: 12, 18
- Vitamin B2 metabolism: 12, 12
- Butanoate metabolism: 11, 16
- CoA synthesis: 11, 14
- Purine synthesis: 11, 12
- Inositol phosphate metabolism: 10, 19
- Glutamate metabolism: 10, 17
- Nitrogen metabolism: 10, 9
- Fatty acid oxidation: 9, 13
- Alanine and aspartate metabolism: 9, 28
- Pyrimidine synthesis: 9, 17
- Heme synthesis: 9, 9
- Galactose metabolism: 9, 19
- Starch and sucrose metabolism: 9, 8
- Propanoate metabolism: 8, 21
- Lysine metabolism: 8, 14
- Aminosugar metabolism: 8, 21
- Tyrosine metabolism: 7, 22
- Glutathione metabolism: 7, 10
- Urea cycle: 7, 14
- Benzoate degradation: 6, 12
- Drug metabolism: 6, 5
- Sulfur metabolism: 6, 9
- Beta-alanine metabolism: 5, 16
- Biotin metabolism: 5, 11
- Plant polysaccharide degradation: 5, 3
- Unassigned: 5, 4
- Ascorbate and aldarate metabolism: 4, 3
- Nucleotide salvage pathway: 4, 4
- Naphthalene degradation: 4, 4
- Cholesterol metabolism: 3, 3
- ROS detoxification: 3, 4
- Polycyclic aromatic hydrocarbon degradation: 2, 3
- Aminobenzoate degradation: 2, 4
- Transport, extracellular: 2, 2
- Others: 2, 4
- Nucleotide sugar metabolism: 2, 5
- Tetrahydrobiopterin metabolism: 2, 2
- Carbon fixation pathways in prokaryotes: 1, 5
- Heparan sulfate degradation: 1, 1
- tRNA Charging: 1, 1
- Miscellaneous: 1, 3
- Selenoamino acid metabolism: 1, 2
- Biosynthesis of siderophore group nonribosomal peptides: 1, 2
- Squalene and cholesterol synthesis: 1, 1
- Oxidative phosphorylation: 1, 2
- Reactions with no subsystem: 1, 0